Glyoxylate cycle in Hymenobacter arizonensis

Class: Carbohydrate metabolism. Proteins placed by automatic annotation (unreviewed entries).

Sub-pathway: (S)-malate from isocitrate
Step 2 of 2: malate synthase (EC 2.3.3.9). Genes: SAMN04515668_4006 (A0A1I6AXN2)
  glyoxylate + acetyl-CoA + H2O = (S)-malate + CoA + H(+) [RHEA:18181]
